# Pyrimidine metabolism - Crateriforma spongiae
KEGG pathway cspn00240
Organism: Crateriforma spongiae (Prokaryotes > Bacteria > Planctomycetota > Crateriforma)
The steps and any description are KEGG's general ones. This genome's genes are matched to them by orthology.
Only part of this genome's gene assignments is listed here.
Class: Metabolism > Nucleotide metabolism

## Pyrimidine ribonucleotide biosynthesis, UMP => UDP/UTP,CDP/CTP (module M00052, complete in this genome)
1) UMP <=> UDP. ATP + UMP <=> ADP + UDP (R00158, EC 2.7.4.22). Catalysed by uridylate kinase: pyrH (ACLV6H_24090).
2) UDP <=> UTP. ATP + UDP <=> ADP + UTP (R00156, EC 2.7.4.6). Catalysed by nucleoside-diphosphate kinase: ndk (ACLV6H_21385).
3) UTP => CTP. ATP + UTP + Ammonia <=> ADP + Orthophosphate + CTP (R00571, EC 6.3.4.2). Catalysed by CTP synthase: ACLV6H_12360. Alternatively: ATP + UTP + L-Glutamine + H2O <=> ADP + Orthophosphate + CTP + L-Glutamate (R00573, EC 6.3.4.2). Catalysed by CTP synthase: ACLV6H_12360.
4) CTP <=> CDP. ATP + CDP <=> ADP + CTP (R00570, EC 2.7.4.6). Catalysed by nucleoside-diphosphate kinase: ndk.

## Further reactions
L-Glutamine => Carbamoyl phosphate. 2 ATP + L-Glutamine + HCO3- + H2O <=> 2 ADP + Orthophosphate + L-Glutamate + Carbamoyl phosphate (R00575, EC 6.3.5.5). Catalysed by carbamoyl-phosphate synthase large subunit: carB (ACLV6H_07780); carbamoyl-phosphate synthase small subunit: carA (ACLV6H_03890).
N-Carbamoyl-L-aspartate <=> (S)-Dihydroorotate. (S)-Dihydroorotate + H2O <=> N-Carbamoyl-L-aspartate (R01993, EC 3.5.2.3). Catalysed by dihydroorotase: ACLV6H_09195, ACLV6H_18570.
Orotate + 5-Phospho-alpha-D-ribose 1-diphosphate <=> Orotidine 5'-phosphate. Orotidine 5'-phosphate + Diphosphate <=> Orotate + 5-Phospho-alpha-D-ribose 1-diphosphate (R01870, EC 2.4.2.10). Catalysed by orotate phosphoribosyltransferase: pyrE (ACLV6H_21150).
Orotidine 5'-phosphate => UMP. Orotidine 5'-phosphate <=> UMP + CO2 (R00965, EC 4.1.1.23). Catalysed by orotidine-5'-phosphate decarboxylase: pyrF (ACLV6H_24255).
dUDP <=> dUTP. ATP + dUDP <=> ADP + dUTP (R02331, EC 2.7.4.6). Catalysed by nucleoside-diphosphate kinase: ndk.
dTMP => dTDP. ATP + dTMP <=> ADP + dTDP (R02094, EC 2.7.4.9). Catalysed by dTMP kinase: tmk (ACLV6H_24055).
dTDP <=> dTTP. ATP + dTDP <=> ADP + dTTP (R02093, EC 2.7.4.6). Catalysed by nucleoside-diphosphate kinase: ndk.
Uracil => UMP. UMP + Diphosphate <=> Uracil + 5-Phospho-alpha-D-ribose 1-diphosphate (R00966, EC 2.4.2.9). Catalysed by uracil phosphoribosyltransferase: upp (ACLV6H_18180).
UMP => Uridine. UMP + H2O <=> Uridine + Orthophosphate (R00963, EC 3.1.3.5). Catalysed by 5'/3'-nucleotidase: surE (ACLV6H_14765), ACLV6H_23205.
dUMP => dUDP. ATP + dUMP <=> ADP + dUDP (R02098, EC 2.7.4.9). Catalysed by dTMP kinase: tmk.
dUMP => Deoxyuridine. dUMP + H2O <=> Deoxyuridine + Orthophosphate (R02102, EC 3.1.3.5). Catalysed by 5'/3'-nucleotidase: surE, ACLV6H_23205.
Deoxyuridine <=> Uracil. Deoxyuridine + Orthophosphate <=> Uracil + 2-Deoxy-D-ribose 1-phosphate (R02484, EC 2.4.2.4). Catalysed by thymidine phosphorylase: ACLV6H_17780.
dTMP => Thymidine. dTMP + H2O <=> Thymidine + Orthophosphate (R01569, EC 3.1.3.5). Catalysed by 5'/3'-nucleotidase: surE, ACLV6H_23205.
Thymidine <=> Thymine + 2-Deoxy-D-ribose 1-phosphate. Thymidine + Orthophosphate <=> Thymine + 2-Deoxy-D-ribose 1-phosphate (R01570, EC 2.4.2.4). Catalysed by thymidine phosphorylase: ACLV6H_17780.
CMP => Cytidine. CMP + H2O <=> Cytidine + Orthophosphate (R00511, EC 3.1.3.5). Catalysed by 5'/3'-nucleotidase: surE, ACLV6H_23205.
CMP <=> CDP. ATP + CMP <=> ADP + CDP (R00512, EC 2.7.4.25). Catalysed by CMP/dCMP kinase: cmk (ACLV6H_20970).
dCDP <=> dCTP. ATP + dCDP <=> ADP + dCTP (R02326, EC 2.7.4.6). Catalysed by nucleoside-diphosphate kinase: ndk.
dCMP => Deoxycytidine. dCMP + H2O <=> Deoxycytidine + Orthophosphate (R01664, EC 3.1.3.5). Catalysed by 5'/3'-nucleotidase: surE, ACLV6H_23205.
dCMP <=> dCDP. ATP + dCMP <=> ADP + dCDP (R01665, EC 2.7.4.25). Catalysed by CMP/dCMP kinase: cmk.
2'-Deoxy-5-hydroxymethylcytidine-5'-diphosphate => 2'-Deoxy-5-hydroxymethylcytidine-5'-triphosphate. 2'-Deoxy-5-hydroxymethylcytidine-5'-diphosphate + ATP <=> 2'-Deoxy-5-hydroxymethylcytidine-5'-triphosphate + ADP (R00139, EC 2.7.4.6). Catalysed by nucleoside-diphosphate kinase: ndk.
3'-UMP => Uridine. 3'-UMP + H2O <=> Uridine + Orthophosphate (R01877, EC 3.1.3.6). Catalysed by 5'/3'-nucleotidase: surE, ACLV6H_23205.
3'-CMP => Cytidine. 3'-CMP + H2O <=> Cytidine + Orthophosphate (R02370, EC 3.1.3.6). Catalysed by 5'/3'-nucleotidase: surE, ACLV6H_23205.

## Modules complete in this genome
Pyrimidine ribonucleotide biosynthesis, UMP => UDP/UTP,CDP/CTP (M00052)
